[NiFe] hydrogenase maturation in Donghicola eburneus

Class: Protein modification. Proteins placed by automatic annotation (unreviewed entries).

Member. Genes: hypF (KARMA_3901, A0A1M4N4A4)
  C-terminal L-cysteinyl-[HypE protein] + carbamoyl phosphate + ATP + H2O = C-terminal S-carboxamide-L-cysteinyl-[HypE protein] + AMP + phosphate + diphosphate + H(+) [RHEA:55636]
